# Cytoskeleton organisation > microtubular network > microtubule Tubulin heterodimer formation > Augmin gamma-Tubulin Ring Complex recruiting complex > component AUG4

Organism: Lonicera japonica
Source: MapMan bin assignment (PLAZA 5.0)

Genes assigned to this bin (1):
- Lj8C169T24

Identifier: 20.1.2.2.4
Parent bin: Cytoskeleton organisation > microtubular network > microtubule Tubulin heterodimer formation > Augmin gamma-Tubulin Ring Complex recruiting complex
